# Cell wall organisation > cellulose > cellulose synthase complex (CSC) > CSC components

Organism: Eucalyptus grandis
Source: MapMan bin assignment (PLAZA 5.0)

Cell wall organisation > cellulose > cellulose synthase complex (CSC) > CSC components > cellulose synthase (CesA) (20):
LOC104418175, LOC104428093, LOC104445133, LOC104440888, Eucgr.H00939, LOC104457351, LOC104437683, LOC104436022, LOC104450372, LOC104450844, Eucgr.J01639, Eucgr.H00646, LOC104427784, LOC104436967, Eucgr.L02402, LOC104421950, LOC104450842, LOC104437051, LOC104434088, LOC104454655

Cell wall organisation > cellulose > cellulose synthase complex (CSC) > CSC components > class-A endo-1,4-beta-glucanase (KOR) (2):
- LOC104452289 (endoglucanase 12)
- LOC104452430 (endoglucanase 25)

Identifier: 21.1.1.1
Parent bin: Cell wall organisation > cellulose > cellulose synthase complex (CSC)
Child terms with annotated genes: Cell wall organisation > cellulose > cellulose synthase complex (CSC) > CSC components > cellulose synthase (CesA) (20); Cell wall organisation > cellulose > cellulose synthase complex (CSC) > CSC components > class-A endo-1,4-beta-glucanase (KOR) (2)
